Organism: Strix occidentalis caurina. Proteins placed by automatic annotation (unreviewed entries).

Sub-pathway: L-ascorbate from UDP-alpha-D-glucuronate
Step 4 of 4: L-gulonolactone oxidase (EC 1.1.3.8). Genes: ENSSOCG00000004757.1 (A0A8D0EV13)
  L-gulono-1,4-lactone + O2 = L-ascorbate + H2O2 + H(+) [RHEA:32363]

Pathway: L-ascorbate biosynthesis via UDP-alpha-D-glucuronate pathway (cofactor biosynthesis) in Strix occidentalis caurina.
